Adenosylcobalamin biosynthesis in Saccharopolyspora rectivirgula

Class: Cofactor biosynthesis. Proteins placed by automatic annotation (unreviewed entries).

Sub-pathway: cob(II)yrinate a,c-diamide from precorrin-2 (aerobic route)
Step 9 of 10: hydrogenobyrinic acid a,c-diamide synthase (glutamine-hydrolyzing) (EC 6.3.5.9). Genes: cobB (GU90_09245, A0A073AX51)
  hydrogenobyrinate + 2 L-glutamine + 2 ATP + 2 H2O = hydrogenobyrinate a,c-diamide + 2 L-glutamate + 2 ADP + 2 phosphate + 2 H(+) [RHEA:12544]

Sub-pathway: cob(II)yrinate a,c-diamide from sirohydrochlorin (anaerobic route)
Step 6 of 10: cobalt-precorrin-5B (C(1))-methyltransferase (EC 2.1.1.195). Genes: cbiD (GU90_09260, A0A073AY88)
  Co-precorrin-5B + S-adenosyl-L-methionine = Co-precorrin-6A + S-adenosyl-L-homocysteine [RHEA:26285]

Sub-pathway: adenosylcobalamin from cob(II)yrinate a,c-diamide
Step 2 of 7: corrinoid adenosyltransferase (EC 2.5.1.17). Genes: GU90_18425 (A0A073AVL0)
  2 cob(II)alamin + reduced [electron-transfer flavoprotein] + 2 ATP = 2 adenosylcob(III)alamin + 2 triphosphate + oxidized [electron-transfer flavoprotein] + 3 H(+) [RHEA:28671]
  2 cob(II)yrinate a,c diamide + reduced [electron-transfer flavoprotein] + 2 ATP = 2 adenosylcob(III)yrinate a,c-diamide + 2 triphosphate + oxidized [electron-transfer flavoprotein] + 3 H(+) [RHEA:11528]
Step 5 of 7: adenosylcobinamide-phosphate guanylyltransferase (EC 2.7.7.62); adenosylcobinamide kinase (EC 2.7.1.156). Genes: GU90_10860 (A0A073AYU5)
  adenosylcob(III)inamide phosphate + GTP + H(+) = adenosylcob(III)inamide-GDP + diphosphate [RHEA:22712]
  adenosylcob(III)inamide + GTP = adenosylcob(III)inamide phosphate + GDP + H(+) [RHEA:15765]
  adenosylcob(III)inamide + ATP = adenosylcob(III)inamide phosphate + ADP + H(+) [RHEA:15769]
Step 7 of 7: adenosylcobinamide-GDP ribazoletransferase (EC 2.7.8.26). Genes: cobS (GU90_10850, A0A073AY27)
  alpha-ribazole 5'-phosphate + adenosylcob(III)inamide-GDP = adenosylcob(III)alamin 5'-phosphate + GMP + H(+) [RHEA:23560]
  alpha-ribazole + adenosylcob(III)inamide-GDP = adenosylcob(III)alamin + GMP + H(+) [RHEA:16049]

Not placed at a step:
Other members. Genes: GU90_09265 (A0A073AYF7), cobQ (GU90_09180, A0A073AZ51), GU90_09270 (A0A073AZ66), GU90_09295 (A0A073AZ71), cobD (GU90_04455, A0A073B173), GU90_09250 (A0A073B9D5)
